D-glycero-D-manno-heptose 7-phosphate biosynthesis in Hymenobacter jeollabukensis

Class: Carbohydrate biosynthesis. Proteins placed by automatic annotation (unreviewed entries).

Sub-pathway: D-glycero-alpha-D-manno-heptose 7-phosphate and D-glycero-beta-D-manno-heptose 7-phosphate from sedoheptulose 7-phosphate
Step 1 of 1: D-sedoheptulose-7-phosphate isomerase (EC 5.3.1.28). Genes: lpcA (FDY95_07395, A0A5R8WV16)
  2 D-sedoheptulose 7-phosphate = D-glycero-alpha-D-manno-heptose 7-phosphate + D-glycero-beta-D-manno-heptose 7-phosphate [RHEA:27489]
